Os06g0711900
Organism: Oryza sativa Japonica Group

Ligands in cell-cell communication lists:
1. Os02g0702400: listed by PlantPhoneDB; from orthologs
2. Os04g0106000: listed by PlantPhoneDB; from orthologs
3. Os04g0602500: listed by PlantPhoneDB; from orthologs
4. Os05g0518300: listed by PlantPhoneDB; from orthologs
5. Os06g0711800: listed by PlantPhoneDB; from orthologs
6. Q5Z805: listed by PlantPhoneDB; from orthologs
7. Q6Z9L8: listed by PlantPhoneDB; from orthologs
8. Q7X6D7: listed by PlantPhoneDB; from orthologs
9. Q94J26: listed by PlantPhoneDB; from orthologs